Riboflavin biosynthesis in Aliarcobacter vitoriensis

Class: Cofactor biosynthesis. Proteins placed by automatic annotation (unreviewed entries).

Sub-pathway: 2-hydroxy-3-oxobutyl phosphate from D-ribulose 5-phosphate
Step 1 of 1: 3,4-dihydroxy-2-butanone-4-phosphate synthase (EC 4.1.99.12). Genes: ribB (CRU91_01455, A0A366MWJ9)
  D-ribulose 5-phosphate = (2S)-2-hydroxy-3-oxobutyl phosphate + formate + H(+) [RHEA:18457]

Sub-pathway: 5-amino-6-(D-ribitylamino)uracil from GTP
Step 1 of 4: GTP cyclohydrolase II (EC 3.5.4.25). Genes: hisI (CRU91_09000, A0A366MR14), ribA (CRU91_01050, A0A366MWB4)
  GTP + 4 H2O = 2,5-diamino-6-hydroxy-4-(5-phosphoribosylamino)-pyrimidine + formate + 2 phosphate + 3 H(+) [RHEA:23704]

Sub-pathway: riboflavin from 2-hydroxy-3-oxobutyl phosphate and 5-amino-6-(D-ribitylamino)uracil
Step 1 of 2: 6,7-dimethyl-8-ribityllumazine synthase (EC 2.5.1.78). Genes: ribH (CRU91_02530, A0A366MW21)
  (2S)-2-hydroxy-3-oxobutyl phosphate + 5-amino-6-(D-ribitylamino)uracil = 6,7-dimethyl-8-(1-D-ribityl)lumazine + phosphate + 2 H2O + H(+) [RHEA:26152]

Not placed at a step:
Other members. Genes: ribD (CRU91_06870, A0A366MRH6)
